Thiamine diphosphate biosynthesis in Guyparkeria halophila

Class: Cofactor biosynthesis. Proteins placed by automatic annotation (unreviewed entries).

Sub-pathway: thiamine phosphate from 4-amino-2-methyl-5-diphosphomethylpyrimidine and 4-methyl-5-(2-phosphoethyl)-thiazole
Step 1 of 1: thiamine phosphate synthase (EC 2.5.1.3). Genes: thiE (GM160_06945, A0A6I6D544)
  4-methyl-5-(2-phosphooxyethyl)-thiazole + 4-amino-2-methyl-5-(diphosphooxymethyl)pyrimidine + H(+) = thiamine phosphate + diphosphate [RHEA:22328]
  2-[(2R,5Z)-2-carboxy-4-methylthiazol-5(2H)-ylidene]ethyl phosphate + 4-amino-2-methyl-5-(diphosphooxymethyl)pyrimidine + 2 H(+) = thiamine phosphate + CO2 + diphosphate [RHEA:47844]
  2-(2-carboxy-4-methylthiazol-5-yl)ethyl phosphate + 4-amino-2-methyl-5-(diphosphooxymethyl)pyrimidine + 2 H(+) = thiamine phosphate + CO2 + diphosphate [RHEA:47848]

Sub-pathway: thiamine diphosphate from thiamine phosphate
Step 1 of 1: thiamine-phosphate kinase (EC 2.7.4.16). Genes: thiL (GM160_02310, A0A6I6CUU7)
  thiamine phosphate + ATP = thiamine diphosphate + ADP [RHEA:15913]

Not placed at a step:
Member: tRNA uracil 4-sulfurtransferase (EC 2.8.1.4). Genes: thiI (GM160_11580, A0A6I6D612)
  [ThiI sulfur-carrier protein]-S-sulfanyl-L-cysteine + a uridine in tRNA + 2 reduced [2Fe-2S]-[ferredoxin] + ATP + H(+) = [ThiI sulfur-carrier protein]-L-cysteine + a 4-thiouridine in tRNA + 2 oxidized [2Fe-2S]-[ferredoxin] + AMP + diphosphate [RHEA:24176]
  [ThiS sulfur-carrier protein]-C-terminal Gly-Gly-AMP + S-sulfanyl-L-cysteinyl-[cysteine desulfurase] + AH2 = [ThiS sulfur-carrier protein]-C-terminal-Gly-aminoethanethioate + L-cysteinyl-[cysteine desulfurase] + A + AMP + 2 H(+) [RHEA:43340]
Member: phosphomethylpyrimidine synthase (EC 4.1.99.17). Genes: thiC (GM160_10675, A0A6I6D3B3)
  5-amino-1-(5-phospho-beta-D-ribosyl)imidazole + S-adenosyl-L-methionine = 4-amino-2-methyl-5-(phosphooxymethyl)pyrimidine + CO + 5'-deoxyadenosine + formate + L-methionine + 3 H(+) [RHEA:24840]
Member: thiazole synthase (EC 2.8.1.10). Genes: thiG (GM160_01495, A0A6I6D0T1)
  [ThiS sulfur-carrier protein]-C-terminal-Gly-aminoethanethioate + 2-iminoacetate + 1-deoxy-D-xylulose 5-phosphate = [ThiS sulfur-carrier protein]-C-terminal Gly-Gly + 2-[(2R,5Z)-2-carboxy-4-methylthiazol-5(2H)-ylidene]ethyl phosphate + 2 H2O + H(+) [RHEA:26297]
Other members. Genes: GM160_07555 (A0A6I6CWK5)
